L-ascorbate biosynthesis I (L-galactose pathway)

Organism: Brassica oleracea var. capitata
Source: Boleracea_capitataCyc enzyme list, placed on PMN pathways by enzyme name (computationally predicted pathway/genome database)

Identifier: PWY-882
Synonyms: vitamin C biosynthesis; ascorbic acid biosynthesis; L-ascorbic acid biosynthesis I; Smirnoff-Wheeler pathway
Pathway class: Ascorbate Biosynthesis
Evidence in the reference record: computational

Summary (from the reference record of this pathway):
Ascorbate (vitamin C) is an important antioxidant and an enzyme cofactor. Higher plants and higher animals (but not humans) can synthesize ascorbate. Plants provide the major dietary vitamin C source for humans. The plant ascorbate biosynthesis pathways have only been recently proposed. They differ from what was found in mammals. About the different routes of ascorbate biosynthesis in plants: The existence of alternative routes in plants and the contribution of each route to ascorbate biosynthesis in vivo have been under debate. Wheeler et al originally proposed a so called linear L-galactose pathway (depicted here) that will require PMI (phosphomannose isomerase), PMM (phosphomannomutase) and VTC1 (GDP-D-mannose pyrophosphorylase) among the others [PMID 9620799]. The failure of detecting PMI activity in many plants in the past has prompted the search for alternative routes and the subsequent proposal of the L-gulose pathway (see L-ascorbate biosynthesis II (plants, L-gulose pathway)) [PMID 12954627], VTC2 cycle (see VTC2 cycle) [PMID 17485667], and extended VTC2 cycle (see extended VTC2 cycle) [PMID 17950389]. However, the recent detection of PMI activity in Arabidopsis, the lower ascorbate contents observed in a PMI silencing line of tobacco, and conversely the higher ascorbate contents obtained in a PMI over-expressing line, and the lower ascorbate levels in the Arabidopsis VTC1 mutants all argue in favor of the linear L-galactose pathway (reviewed in [PMID 18824398]). Another controversial is on VTC2/VTC5. Two activities of VTC2 have been reported, GDP-L-galactose phosphorylase and GDP-L-galactose: hexose-1-P guanylyltransferase. One study suggested the major activity of VTC2 being the guanylyltransferase activity [PMID 17485667], whereas another study suggested phosphorylase being the major activity of VTC2 [PMID 17462988]. The guanylyltransferase activity is critical for the VTC2 cycle and the extended VTC2 cycle. Nonetheless, both activities lead to the formation of L-galactose-1-P, an intermediate in the L-galactose pathway. Arabidopsis double mutants of VTC2/VTC5 are seedling lethal, which can be rescued by supplementation with L-galactose [PMID 17877701]. It demonstrates that the L-galactose pathway is a critical source of ascorbate, at least in Arabidopsis. The extended VTC2 cycle, includes an extra yet unidentified enzyme in comparison with the VTC2 cycle. The putative GDP-D-mannose 2"-epimerase catalyzes the reversible conversion of GDP-D-glucose to GDP-D-mannose. GDP-D-glucose, that can be formed by VTC2, strongly inhibits the GDP-D-mannose 3",5"-epimerase, another enzyme in the VTC2 cycle. Thus, the conversion of the "toxic" GDP-D-glucose by the extended VTC2 cycle puts the pathway in favor over the original VTC2 cycle (reviewed in [PMID 17950389]). In addition, the extended VTC2 cycle can make direct use of D-glucose-1-P which is derived from photosynthesis. The intermediate GDP-sugars in ascorbate biosynthesis are also substrates for cell wall polysaccharides and protein glycosylation. Regulation of ascorbate biosynthesis: Ascorabte biosynthesis is regulated at multiple levels (reviewed in [PMID 18824398]). Jasmonates, which have been shown to increase ascorbate levels in Arabidopsis, were found to induce expression of several genes in the ascorbate biosynthesis pathway, including VTC1, GME (GDP-D-mannose 3",5"-epimerase), and VTC2/VTC5. In addition, VTC2/VTC5, VTC4 (L-galactose-1-P phosphatase), and L-galactono-1,4-lactone dehydrogenase which catalyzes the last step of the L-galactose pathway, were shown regulated by light. The enzyme activity of GME was found under feedback inhibition. Feedback inhibition of VTC2, not at the enzyme activity level, were indicated at the transcriptional level. Experiments with Arabidopsis cell suspension culture indicate that the rate limiting step in ascorbate biosynthesis occurs between D-mannose and L-galactose [PMID 10517845, 16413588]. GME possibly catalyzes the rate limiting step in this pathway [PMID 16413588].

Steps:
1. β-D-fructofuranose 6-phosphate <=> D-mannopyranose 6-phosphate (EC 5.3.1.8; MANNPISOM-RXN)
   enzyme: mannose-6-phosphate isomerase, encoded by Bol009377
2. D-mannopyranose 6-phosphate => α-D-mannose 1-phosphate (EC 5.4.2.8; PHOSMANMUT-RXN)
   enzyme: phosphomannomutase, encoded by Bol030211, Bol021751, Bol029566, Bol036938, Bol021349, Bol028605, Bol016185
3. H+ + α-D-mannose 1-phosphate + GTP => GDP-α-D-mannose + diphosphate (EC 2.7.7.13; 2.7.7.13-RXN)
   enzyme: mannose-1-phosphate guanylyltransferase, encoded by Bol016211, Bol025366, Bol006766, Bol025683, Bol020439, Bol025799, Bol039352, Bol033674, Bol010159, Bol039926, Bol027495, Bol039927, Bol026140
4. GDP-α-D-mannose <=> GDP-β-L-galactose (EC 5.1.3.18; RXN-1882)
   no enzyme is linked to this step in the database
5. GDP-β-L-galactose + phosphate => H+ + GDP + β-L-galactose 1-phosphate (EC 2.7.7.69; RXNQT-4141)
   enzyme: GDP-L-galactose phosphorylase, encoded by Bol018222, Bol042311, Bol019540, Bol039690
6. β-L-galactose 1-phosphate + H2O => L-galactopyranose + phosphate (EC 3.1.3.93; RXNQT-4142)
   enzyme: L-galactose 1-phosphate phosphatase, encoded by Bol028803, Bol016034
7. L-galactopyranose + NAD+ => H+ + L-galactono-1,4-lactone + NADH (EC 1.1.1.316; RXN-1884)
   enzyme: L-galactose dehydrogenase, encoded by Bol017556, Bol033832
8. 2 oxidized c-type cytochrome + L-galactono-1,4-lactone => L-ascorbate + 2 reduced c-type cytochrome + 3 H+ (EC 1.3.2.3; GALACTONOLACTONE-DEHYDROGENASE-RXN)
   enzyme: L-galactono-1,4-lactone dehydrogenase, encoded by Bol024090, Bol024927

Genes (31): Bol009377, Bol030211, Bol021751, Bol029566, Bol036938, Bol021349, Bol028605, Bol016185, Bol016211, Bol025366, Bol006766, Bol025683, Bol020439, Bol025799, Bol039352, Bol033674, Bol010159, Bol039926, Bol027495, Bol039927, Bol026140, Bol018222, Bol042311, Bol019540, Bol039690, Bol028803, Bol016034, Bol017556, Bol033832, Bol024090, Bol024927
